Organism: Targowskia paracuniculus. Proteins placed by automatic annotation (unreviewed entries).

Sub-pathway: glycine from L-serine
Step 1 of 1: glycine hydroxymethyltransferase (EC 2.1.2.1). Genes: glyA (B0187_03560, A0A1T0ATM1)
  (6R)-5,10-methylene-5,6,7,8-tetrahydrofolate + glycine + H2O = (6S)-5,6,7,8-tetrahydrofolate + L-serine [RHEA:15481]

Pathway: glycine biosynthesis (amino-acid biosynthesis) in Targowskia paracuniculus.
